Organism: Dokdonia pacifica. Proteins placed by automatic annotation (unreviewed entries).

Sub-pathway: sulfite from sulfate
Step 2 of 3: adenylyl-sulfate kinase (EC 2.7.1.25). Genes: cysC (SAMN06265376_10788, A0A239C3Y8)
  adenosine 5'-phosphosulfate + ATP = 3'-phosphoadenylyl sulfate + ADP + H(+) [RHEA:24152]

Pathway: hydrogen sulfide biosynthesis (sulfur metabolism) in Dokdonia pacifica.
